Organism: Pedobacter roseus. Proteins placed by automatic annotation (unreviewed entries).

Sub-pathway: UDP from UMP (UMPK route)
Step 1 of 1: UMP kinase (EC 2.7.4.22). Genes: pyrH (H9L23_20145, A0A7G9QDI0)
  UMP + ATP = UDP + ADP [RHEA:24400]

Sub-pathway: CTP from UDP
Step 2 of 2: CTP synthase (glutamine hydrolyzing) (EC 6.3.4.2). Genes: pyrG (H9L23_08535, A0A7G9QL79)
  UTP + L-glutamine + ATP + H2O = CTP + L-glutamate + ADP + phosphate + 2 H(+) [RHEA:26426]
  L-glutamine + H2O = L-glutamate + NH4(+) [RHEA:15889]
  UTP + NH4(+) + ATP = CTP + ADP + phosphate + 2 H(+) [RHEA:16597]

Pathway: CTP biosynthesis via de novo pathway (pyrimidine metabolism) in Pedobacter roseus.
